Organism: Coturnix japonica. Proteins placed by automatic annotation (unreviewed entries).

Sub-pathway: 5-phospho-alpha-D-ribose 1-diphosphate from D-ribose 5-phosphate (route I)
Step 1 of 1: ribose-phosphate diphosphokinase (EC 2.7.6.1). Genes: PRPS2 (A0A8C2U3I3)
  D-ribose 5-phosphate + ATP = 5-phospho-alpha-D-ribose 1-diphosphate + AMP + H(+) [RHEA:15609]

Not placed at a step:
Other members. Genes: PRPS1 (A0A8C2TGT8)

Pathway: 5-phospho-alpha-D-ribose 1-diphosphate biosynthesis (metabolic intermediate biosynthesis) in Coturnix japonica.
